A KEGG organism pathway
Organism: Mycobacterium basiliense (Prokaryotes > Bacteria > Actinomycetota > Mycobacterium)
The steps and any description are KEGG's general ones. This genome's genes are matched to them by orthology.

Reaction sequence 1 (genes listed for only part of it)
1. D-Glucose 1-phosphate => UDP-glucose. UTP + D-Glucose 1-phosphate <=> Diphosphate + UDP-glucose (R00289, EC 2.7.7.9). Catalysed by UTP--glucose-1-phosphate uridylyltransferase: gtaB (MB901379_03958).
2. UDP-glucose => Amylose. UDP-glucose + Amylose <=> UDP + Amylose (R00292, EC 2.4.1.11). Catalysed by glycogen synthase: MB901379_01494.
3. From the substrate of step 1: D-Glucose 1-phosphate => ADP-glucose. ATP + D-Glucose 1-phosphate <=> Diphosphate + ADP-glucose (R00948, EC 2.7.7.27). Catalysed by glucose-1-phosphate adenylyltransferase: glgC_2 (MB901379_03687).
4. ADP-glucose => Amylose. Reaction R02421. No gene is listed for this step.
5. Amylose <=> Starch (R02110, EC 2.4.1.18). Catalysed by 1,4-alpha-glucan branching enzyme: glgB (MB901379_03536); 1,4-alpha-glucan branching enzyme: MB901379_01495.

Reaction sequence 2 (genes listed for only part of it)
1. D-Glucose 1-phosphate => ADP-glucose. Reaction R00948 (glgC_2), as in step 3 of reaction sequence 1.
2. ADP-glucose => Amylose. Reaction R02421. No gene is listed for this step.
3. Amylose => Starch. Reaction R02110 (glgB, MB901379_01495), as in step 5 of reaction sequence 1.
4. Starch => Maltodextrin. Starch + n H2O <=> (n+1) Maltodextrin (R11261, EC 3.2.1.68). Catalysed by isoamylase: glgX_1 (MB901379_02214), glgX_2 (MB901379_03127).
5. Maltodextrin <=> 1-alpha-D-[(1->4)-alpha-D-Glucosyl](n-1)-alpha-D-glucopyranoside (R01824, EC 5.4.99.15). Catalysed by (1->4)-alpha-D-glucan 1-alpha-D-glucosylmutase: treY (MB901379_02213).
6. 1-alpha-D-[(1->4)-alpha-D-Glucosyl](n-1)-alpha-D-glucopyranoside => alpha,alpha-Trehalose. 1-alpha-D-[(1->4)-alpha-D-Glucosyl](n-1)-alpha-D-glucopyranoside + H2O <=> alpha,alpha-Trehalose + Maltodextrin (R11256, EC 3.2.1.141). Catalysed by maltooligosyltrehalose trehalohydrolase: treZ (MB901379_02212).

Reaction sequence 3
1. Starch => D-Glucose 1-phosphate. Starch + Orthophosphate <=> Amylose + D-Glucose 1-phosphate (R02111, EC 2.4.1.1). Catalysed by glycogen phosphorylase: malP_1 (MB901379_02367), malP_2 (MB901379_03534); 4-alpha-glucanotransferase: malQ (MB901379_02452).
2. D-Glucose 1-phosphate <=> D-Glucose 6-phosphate (R08639, EC 5.4.2.2). Catalysed by phosphoglucomutase: pgm (MB901379_01413).

Further reactions
* D-Glucose 1-phosphate => CDP-glucose. CTP + D-Glucose 1-phosphate <=> Diphosphate + CDP-glucose (R00956, EC 2.7.7.33). Catalysed by glucose-1-phosphate cytidylyltransferase: rfbF (MB901379_02167).
* D-Glucose => D-Glucose 6-phosphate. ATP + D-Glucose <=> ADP + D-Glucose 6-phosphate (R00299, EC 2.7.1.2). Catalysed by glucokinase: glkA (MB901379_00844).
* alpha,alpha-Trehalose => D-Glucose. alpha,alpha-Trehalose + H2O <=> 2 D-Glucose (R00010, EC 3.2.1.28). Catalysed by alpha,alpha-trehalase: MB901379_02085; alpha,alpha-trehalase: MB901379_01460, MB901379_03303.
* D-Glucose 6-phosphate <=> D-Fructose 6-phosphate (R00771, EC 5.3.1.9). Catalysed by glucose-6-phosphate isomerase: pgi (MB901379_03992).
* UDP-glucose + D-Glucose 6-phosphate => alpha,alpha'-Trehalose 6-phosphate. UDP-glucose + alpha-D-Glucose 6-phosphate <=> UDP + alpha,alpha'-Trehalose 6-phosphate (R02737, EC 2.4.1.15). Catalysed by trehalose 6-phosphate synthase: otsA (MB901379_04370).
* alpha,alpha'-Trehalose 6-phosphate => alpha,alpha-Trehalose. alpha,alpha'-Trehalose 6-phosphate + H2O <=> alpha,alpha-Trehalose + Orthophosphate (R02778, EC 3.1.3.12). Catalysed by trehalose 6-phosphate phosphatase: otsB (MB901379_01022).
* D-Glucose 1-phosphate + ADP-glucose => alpha-Maltose 1-phosphate. ADP-glucose + D-Glucose 1-phosphate <=> ADP + alpha-Maltose 1-phosphate (R11530, EC 2.4.1.342). Catalysed by alpha-maltose-1-phosphate synthase: glgA (MB901379_03688).
* alpha-Maltose 1-phosphate => Amylose. alpha-Maltose 1-phosphate + Amylose(n) <=> Orthophosphate + Amylose(n+2) (R09994, EC 2.4.99.16). Catalysed by starch synthase (maltosyl-transferring): glgE (MB901379_03535).
* Cellobiose => D-Glucose. Cellobiose + H2O <=> 2 D-Glucose (R00306, EC 3.2.1.21). Catalysed by beta-glucosidase: bglB (MB901379_00340).
* Cellulose => Cellodextrin. Cellulose + H2O <=> Cellulose + Cellodextrin (R11307, EC 3.2.1.4). Catalysed by endoglucanase: cenA (MB901379_00093).
* Cellodextrin => Cellobiose + D-Glucose. Cellodextrin + (n-2) H2O <=> (n-2) D-Glucose + Cellobiose (R02887, EC 3.2.1.21). Catalysed by beta-glucosidase: bglB.
* Cellodextrin <=> Cellobiose (R11308, EC 3.2.1.4). Catalysed by endoglucanase: cenA.
* Starch <=> Dextrin + Maltose (R02112, EC 3.2.1.1, 3.2.1.133). Catalysed by cyclomaltodextrinase / maltogenic alpha-amylase / neopullulanase: nplT (MB901379_02549); maltose alpha-D-glucosyltransferase / alpha-amylase: treS (MB901379_00244).
* Maltose => D-Glucose. Maltose + H2O <=> 2 D-Glucose (R00028, EC 3.2.1.20). Catalysed by alpha-glucosidase: malL (MB901379_03383).
* Maltose <=> alpha,alpha-Trehalose (R01557, EC 5.4.99.16). Catalysed by maltose alpha-D-glucosyltransferase / alpha-amylase: treS.
* Maltose => D-Glucose + Amylose. Amylose + n D-Glucose <=> n Maltose (R05196, EC 2.4.1.25). Catalysed by 4-alpha-glucanotransferase: malQ.
* Maltose => alpha-Maltose 1-phosphate. ATP + Maltose <=> ADP + alpha-Maltose 1-phosphate (R09945, EC 2.7.1.175). Catalysed by maltokinase: mak (MB901379_00245).
* Cyclomaltodextrin => Maltodextrin. Cyclomaltodextrin + H2O <=> Maltodextrin (R03122, EC 3.2.1.54). Catalysed by cyclomaltodextrinase / maltogenic alpha-amylase / neopullulanase: nplT.
* Maltodextrin => Maltose. Maltodextrin + H2O <=> Maltose (R11262, EC 3.2.1.1, 3.2.1.133). Catalysed by cyclomaltodextrinase / maltogenic alpha-amylase / neopullulanase: nplT; maltose alpha-D-glucosyltransferase / alpha-amylase: treS.
* Sucrose => D-Glucose + D-Fructose. Sucrose + H2O <=> D-Fructose + D-Glucose (R00801, EC 3.2.1.20). Catalysed by alpha-glucosidase: malL.
* D-Fructose => D-Fructose 6-phosphate. ATP + D-Fructose <=> ADP + D-Fructose 6-phosphate (R00760, EC 2.7.1.4). Catalysed by fructokinase: kdgK (MB901379_04004).
* beta-D-Glucoside => D-Glucose. beta-D-Glucoside + H2O <=> D-Glucose + ROH (R03527, EC 3.2.1.21). Catalysed by beta-glucosidase: bglB.

The pathway described above: Starch and sucrose metabolism - Mycobacterium basiliense
KEGG pathway mbai00500
Class: Metabolism > Carbohydrate metabolism

Modules complete in this genome
* Glycogen biosynthesis, glucose-1P => glycogen/starch (M00854)
